Polyprenyl Metabolism in Propionicicella superfundia DSM 22317
Subsystem of EMBL GEMs Propionicicella superfundia DSM 22317, a genome-scale metabolic model of Propionicicella superfundia DSM 22317. It holds 5 reactions and 2 genes.
The model file names no subsystems; reactions are grouped by the subsystem or pathway that their identifiers have in BiGG, VMH, KEGG or MetaCyc, so a group may be only a fragment of its pathway.

1. DCPDPS
   Farnesyl diphosphate + 7 Isopentenyl diphosphate -> 7 Diphosphate + (E,E,E,E,E,E,E,Z,Z) Decaprenyl diphosphate  (cytosol)

2. UDPDPS2
   Isopentenyl diphosphate + (E,E,E,E,E,E,E,Z,Z) Decaprenyl diphosphate -> Diphosphate + Undecaprenyl diphosphate  (cytosol)
   Genes: WP_028709396.1

3. Decaprenyl synthase, EC 2.5.1.91
   Farnesyl diphosphate + 7 Isopentenyl diphosphate -> 7 Diphosphate + All trans Decaprenyl diphosphate  (cytosol)

4. Undecaprenyl-diphosphate synthase
   Isopentenyl diphosphate + All trans Decaprenyl diphosphate -> Diphosphate + Undecaprenyl diphosphate  (cytosol)
   Genes: WP_028709396.1

5. 2C-methyl-D-erythritol 2,4 cyclodiphosphate dehydratase
   2-C-methyl-D-erythritol 2,4-cyclodiphosphate + H+ -> 1-hydroxy-2-methyl-2-(E)-butenyl 4-diphosphate + H2O  (cytosol)
   Genes: WP_028709468.1